One subsystem of ecModel_batch_curated (Yeast-Species-GEMs, ec_Kluyveromyces_marxianus_GEM), a genome-scale metabolic model of Kluyveromyces marxianus: 60 reactions and 13 genes.

1. acetyl-Coa carboxylase, EC 6.3.4.14, 6.4.1.2
   acetyl-CoA + ATP + bicarbonate → ADP + H+ + malonyl-CoA + phosphate  (mitochondrion)
   Genes: HFA1 [YMR207C]

2. malonyl-CoA-ACP transacylase, EC 2.3.1.39
   malonyl-CoA + ACP1 → carboxyacetyl-ACP + CoA  (mitochondrion)
   Genes: ACP1 [W0T619_KLUMD] and MCT1 [W0TAX9_KLUMD]

3. B-ketoacyl-ACP synthase (acetoacetyl-ACP), EC 2.3.1.41
   acetyl-ACP + carboxyacetyl-ACP + H+ → CO2 + ACP1 + acetoacetyl-ACP  (mitochondrion)
   Genes: CEM1 [W0TEG5_KLUMD] and ACP1 [W0T619_KLUMD]

4. 3-oxoacyl-ACP reductase (3-hydroxybutanoyl-ACP), EC 1.1.1.100
   H+ + NADPH + acetoacetyl-ACP → NADP(+) + 3-hydroxybutanoyl-ACP  (mitochondrion)
   Genes: OAR1 [Kluyveromyces_marxianus@Seq_1186]

5. B-ketoacyl-ACP synthase (3-oxo-hexanoyl-ACP), EC 2.3.1.41
   carboxyacetyl-ACP + H+ + butanoyl-ACP → CO2 + ACP1 + 3-oxo-hexanoyl-ACP  (mitochondrion)
   Genes: CEM1 [W0TEG5_KLUMD] and ACP1 [W0T619_KLUMD]

6. 3-oxoacyl-ACP reductase (3-hydroxyhexanoyl-ACP), EC 1.1.1.100
   H+ + NADPH + 3-oxo-hexanoyl-ACP → NADP(+) + 3-hydroxyhexanoyl-ACP  (mitochondrion)
   Genes: OAR1 [Kluyveromyces_marxianus@Seq_1186]

7. B-ketoacyl-ACP synthase (3-oxo-octanoyl-ACP), EC 2.3.1.41
   carboxyacetyl-ACP + H+ + hexanoyl-ACP → CO2 + ACP1 + 3-oxo-octanoyl-ACP  (mitochondrion)
   Genes: CEM1 [W0TEG5_KLUMD] and ACP1 [W0T619_KLUMD]

8. 3-oxoacyl-ACP reductase (3-hydroxyoctanoyl-ACP), EC 1.1.1.100
   H+ + NADPH + 3-oxo-octanoyl-ACP → NADP(+) + 3-hydroxyoctanoyl-ACP  (mitochondrion)
   Genes: OAR1 [Kluyveromyces_marxianus@Seq_1186]

9. malonyl-CoA-ACP transacylase (reversible), EC 2.3.1.39
   carboxyacetyl-ACP + CoA → malonyl-CoA + ACP1  (mitochondrion)
   Genes: ACP1 [W0T619_KLUMD] and MCT1 [W0TAX9_KLUMD]

10. acetyl-CoA carboxylase, reaction, EC 6.3.4.14
   acetyl-CoA + ATP + bicarbonate → ADP + H+ + malonyl-CoA + phosphate  (cytoplasm)
   Genes: BPL1 [W0TEP9_KLUMD] and ACC1 [W0TEH6_KLUMD]

11. fatty-acyl-CoA synthase (n-C16:0CoA) (No1)
   acetyl-CoA + 21 H+ + 7 malonyl-CoA + 14 NADPH + 1.9444e-05 prot_W0TAW0 + 1.9444e-05 prot_W0TEK0 → 7 CO2 + 7 CoA + 7 H2O + 14 NADP(+) + palmitoyl-CoA  (cytoplasm)
   Genes: FAS1 [W0TAW0_KLUMD] and FAS2 [W0TEK0_KLUMD]

12. fatty-acyl-CoA synthase (n-C18:0CoA) (No1)
   acetyl-CoA + 24 H+ + 8 malonyl-CoA + 16 NADPH + 2.2222e-05 prot_W0TAW0 + 2.2222e-05 prot_W0TEK0 → 8 CO2 + 8 CoA + 8 H2O + 16 NADP(+) + stearoyl-CoA  (cytoplasm)
   Genes: FAS1 [W0TAW0_KLUMD] and FAS2 [W0TEK0_KLUMD]

13. fatty-acid--CoA ligase (decanoate), EC 6.2.1.3
   ATP + CoA + decanoate → AMP + decanoyl-CoA + diphosphate  (peroxisome)
   Genes: FAA2 [W0TFK1_KLUMD]

14. fatty-acid--CoA ligase (decanoate) (reversible), EC 6.2.1.3
   AMP + decanoyl-CoA + diphosphate → ATP + CoA + decanoate  (peroxisome)
   Genes: FAA2 [W0TFK1_KLUMD]

15. fatty-acid--CoA ligase (dodecanoate), EC 6.2.1.3
   ATP + CoA + laurate → AMP + diphosphate + lauroyl-CoA  (peroxisome)
   Genes: FAA2 [W0TFK1_KLUMD]

16. fatty-acid--CoA ligase (dodecanoate) (reversible), EC 6.2.1.3
   AMP + diphosphate + lauroyl-CoA → ATP + CoA + laurate  (peroxisome)
   Genes: FAA2 [W0TFK1_KLUMD]

17. fatty-acid--CoA ligase (hexadecanoate), EC 6.2.1.3
   ATP + CoA + palmitate → AMP + diphosphate + palmitoyl-CoA  (peroxisome)
   Genes: FAA2 [W0TFK1_KLUMD]

18. fatty-acid--CoA ligase (hexadecanoate) (reversible), EC 6.2.1.3
   AMP + diphosphate + palmitoyl-CoA → ATP + CoA + palmitate  (peroxisome)
   Genes: FAA2 [W0TFK1_KLUMD]

19. fatty-acid--CoA ligase (octanoate), EC 6.2.1.3
   ATP + CoA + octanoate → AMP + diphosphate + octanoyl-CoA  (peroxisome)
   Genes: FAA2 [W0TFK1_KLUMD]

20. fatty-acid--CoA ligase (octanoate) (reversible), EC 6.2.1.3
   AMP + diphosphate + octanoyl-CoA → ATP + CoA + octanoate  (peroxisome)
   Genes: FAA2 [W0TFK1_KLUMD]

21. fatty-acid--CoA ligase (tetradecanoate), EC 6.2.1.3
   ATP + CoA + myristate → AMP + diphosphate + myristoyl-CoA  (peroxisome)
   Genes: FAA2 [W0TFK1_KLUMD]

22. fatty-acid--CoA ligase (tetradecanoate) (reversible), EC 6.2.1.3
   AMP + diphosphate + myristoyl-CoA → ATP + CoA + myristate  (peroxisome)
   Genes: FAA2 [W0TFK1_KLUMD]

23. fatty-acid--CoA ligase (dodecanoate), ER membrane, EC 6.2.1.3
   CoA + ATP + laurate → lauroyl-CoA + AMP + diphosphate  (endoplasmic reticulum membrane)
   Genes: FAA1 [W0T8L9_KLUMD]

24. fatty-acid--CoA ligase (dodecanoate), ER membrane (reversible), EC 6.2.1.3
   lauroyl-CoA + AMP + diphosphate → CoA + ATP + laurate  (endoplasmic reticulum membrane)
   Genes: FAA1 [W0T8L9_KLUMD]

25. fatty-acid--CoA ligase (tetradecanoate), ER membrane, EC 6.2.1.3
   CoA + ATP + myristate → myristoyl-CoA + AMP + diphosphate  (endoplasmic reticulum membrane)
   Genes: FAA4 [YMR246W] or FAA1 [W0T8L9_KLUMD]

26. fatty-acid--CoA ligase (tetradecanoate), ER membrane (reversible), EC 6.2.1.3
   myristoyl-CoA + AMP + diphosphate → CoA + ATP + myristate  (endoplasmic reticulum membrane)
   Genes: FAA4 [YMR246W] or FAA1 [W0T8L9_KLUMD]

27. fatty-acid--CoA ligase (hexadecanoate), ER membrane, EC 6.2.1.3
   CoA + ATP + palmitate → palmitoyl-CoA + AMP + diphosphate  (endoplasmic reticulum membrane)
   Genes: FAA4 [YMR246W] or FAA1 [W0T8L9_KLUMD]

28. fatty-acid--CoA ligase (hexadecanoate), ER membrane (reversible), EC 6.2.1.3
   palmitoyl-CoA + AMP + diphosphate → CoA + ATP + palmitate  (endoplasmic reticulum membrane)
   Genes: FAA4 [YMR246W] or FAA1 [W0T8L9_KLUMD]

29. fatty-acid--CoA ligase (hexadecenoate), ER membrane, EC 6.2.1.3
   CoA + ATP + palmitoleate → palmitoleoyl-CoA(4-) + AMP + diphosphate  (endoplasmic reticulum membrane)
   Genes: FAA4 [YMR246W] or FAA1 [W0T8L9_KLUMD]

30. fatty-acid--CoA ligase (hexadecenoate), ER membrane (reversible), EC 6.2.1.3
   palmitoleoyl-CoA(4-) + AMP + diphosphate → CoA + ATP + palmitoleate  (endoplasmic reticulum membrane)
   Genes: FAA4 [YMR246W] or FAA1 [W0T8L9_KLUMD]

31. fatty-acid--CoA ligase (octadecanoate), ER membrane, EC 6.2.1.3
   CoA + ATP + stearate → stearoyl-CoA + AMP + diphosphate  (endoplasmic reticulum membrane)
   Genes: FAA4 [YMR246W] or FAA1 [W0T8L9_KLUMD]

32. fatty-acid--CoA ligase (octadecanoate), ER membrane (reversible), EC 6.2.1.3
   stearoyl-CoA + AMP + diphosphate → CoA + ATP + stearate  (endoplasmic reticulum membrane)
   Genes: FAA4 [YMR246W] or FAA1 [W0T8L9_KLUMD]

33. fatty-acid--CoA ligase (octadecenoate), ER membrane, EC 6.2.1.3
   CoA + ATP + oleate → oleoyl-CoA + AMP + diphosphate  (endoplasmic reticulum membrane)
   Genes: FAA4 [YMR246W] or FAA1 [W0T8L9_KLUMD]

34. fatty-acid--CoA ligase (octadecenoate), ER membrane (reversible), EC 6.2.1.3
   oleoyl-CoA + AMP + diphosphate → CoA + ATP + oleate  (endoplasmic reticulum membrane)
   Genes: FAA4 [YMR246W] or FAA1 [W0T8L9_KLUMD]

35. fatty-acid--CoA ligase (dodecanoate), lipid particle, EC 6.2.1.3
   CoA + ATP + laurate → diphosphate + AMP + lauroyl-CoA  (lipid particle)
   Genes: FAA1 [W0T8L9_KLUMD]

36. fatty-acid--CoA ligase (dodecanoate), lipid particle (reversible), EC 6.2.1.3
   diphosphate + AMP + lauroyl-CoA → CoA + ATP + laurate  (lipid particle)
   Genes: FAA1 [W0T8L9_KLUMD]

37. fatty-acid--CoA ligase (tetradecanoate), lipid particle, EC 6.2.1.3
   CoA + ATP + myristate → diphosphate + AMP + myristoyl-CoA  (lipid particle)
   Genes: FAA4 [YMR246W] or FAA1 [W0T8L9_KLUMD]

38. fatty-acid--CoA ligase (tetradecanoate), lipid particle (reversible), EC 6.2.1.3
   diphosphate + AMP + myristoyl-CoA → CoA + ATP + myristate  (lipid particle)
   Genes: FAA4 [YMR246W] or FAA1 [W0T8L9_KLUMD]

39. fatty-acid--CoA ligase (hexadecanoate), lipid particle, EC 6.2.1.3
   CoA + ATP + palmitate → diphosphate + AMP + palmitoyl-CoA  (lipid particle)
   Genes: FAA4 [YMR246W] or FAA1 [W0T8L9_KLUMD]

40. fatty-acid--CoA ligase (hexadecanoate), lipid particle (reversible), EC 6.2.1.3
   diphosphate + AMP + palmitoyl-CoA → CoA + ATP + palmitate  (lipid particle)
   Genes: FAA4 [YMR246W] or FAA1 [W0T8L9_KLUMD]

41. fatty-acid--CoA ligase (hexadecenoate), lipid particle, EC 6.2.1.3
   CoA + ATP + palmitoleate → diphosphate + AMP + palmitoleoyl-CoA(4-)  (lipid particle)
   Genes: FAA4 [YMR246W] or FAA1 [W0T8L9_KLUMD]

42. fatty-acid--CoA ligase (hexadecenoate), lipid particle (reversible), EC 6.2.1.3
   diphosphate + AMP + palmitoleoyl-CoA(4-) → CoA + ATP + palmitoleate  (lipid particle)
   Genes: FAA4 [YMR246W] or FAA1 [W0T8L9_KLUMD]

43. fatty-acid--CoA ligase (octadecanoate), lipid particle, EC 6.2.1.3
   CoA + ATP + stearate → diphosphate + AMP + stearoyl-CoA  (lipid particle)
   Genes: FAA4 [YMR246W] or FAA1 [W0T8L9_KLUMD]

44. fatty-acid--CoA ligase (octadecanoate), lipid particle (reversible), EC 6.2.1.3
   diphosphate + AMP + stearoyl-CoA → CoA + ATP + stearate  (lipid particle)
   Genes: FAA4 [YMR246W] or FAA1 [W0T8L9_KLUMD]

45. fatty-acid--CoA ligase (octadecenoate), lipid particle, EC 6.2.1.3
   CoA + ATP + oleate → diphosphate + AMP + oleoyl-CoA  (lipid particle)
   Genes: FAA4 [YMR246W] or FAA1 [W0T8L9_KLUMD]

46. fatty-acid--CoA ligase (octadecenoate), lipid particle (reversible), EC 6.2.1.3
   diphosphate + AMP + oleoyl-CoA → CoA + ATP + oleate  (lipid particle)
   Genes: FAA4 [YMR246W] or FAA1 [W0T8L9_KLUMD]

47. fatty-acid--CoA ligase (hexadecenoate), peroxisome, EC 6.2.1.3
   ATP + CoA + palmitoleate → AMP + diphosphate + palmitoleoyl-CoA(4-)  (peroxisome)
   Genes: FAA2 [W0TFK1_KLUMD]

48. fatty-acid--CoA ligase (hexadecenoate), peroxisome (reversible), EC 6.2.1.3
   AMP + diphosphate + palmitoleoyl-CoA(4-) → ATP + CoA + palmitoleate  (peroxisome)
   Genes: FAA2 [W0TFK1_KLUMD]

49. fatty-acid--CoA ligase (octadecanoate), peroxisome, EC 6.2.1.3
   ATP + CoA + stearate → AMP + diphosphate + stearoyl-CoA  (peroxisome)
   Genes: FAA2 [W0TFK1_KLUMD]

50. fatty-acid--CoA ligase (octadecanoate), peroxisome (reversible), EC 6.2.1.3
   AMP + diphosphate + stearoyl-CoA → ATP + CoA + stearate  (peroxisome)
   Genes: FAA2 [W0TFK1_KLUMD]

51. fatty-acid--CoA ligase (octadecenoate), peroxisome, EC 6.2.1.3
   ATP + CoA + oleate → AMP + diphosphate + oleoyl-CoA  (peroxisome)
   Genes: FAA2 [W0TFK1_KLUMD]

52. fatty-acid--CoA ligase (octadecenoate), peroxisome (reversible), EC 6.2.1.3
   AMP + diphosphate + oleoyl-CoA → ATP + CoA + oleate  (peroxisome)
   Genes: FAA2 [W0TFK1_KLUMD]

53. fatty-acid--CoA ligase (arachidate), cell envelope, EC 6.2.1.3
   ATP + CoA + arachidate → AMP + diphosphate + icosanoyl-CoA  (cell envelope)
   Genes: FAA3 [YIL009W]

54. fatty-acid--CoA ligase (arachidate), cell envelope (reversible), EC 6.2.1.3
   AMP + diphosphate + icosanoyl-CoA → ATP + CoA + arachidate  (cell envelope)
   Genes: FAA3 [YIL009W]

55. fatty-acid--CoA ligase (behenate), cell envelope, EC 6.2.1.3
   ATP + CoA + behenate → AMP + diphosphate + docosanoyl-CoA  (cell envelope)
   Genes: FAA3 [YIL009W]

56. fatty-acid--CoA ligase (behenate), cell envelope (reversible), EC 6.2.1.3
   AMP + diphosphate + docosanoyl-CoA → ATP + CoA + behenate  (cell envelope)
   Genes: FAA3 [YIL009W]

57. fatty-acid--CoA ligase (lignoceric acid), cell envelope, EC 6.2.1.3
   ATP + CoA + lignoceric acid → AMP + diphosphate + tetracosanoyl-CoA  (cell envelope)
   Genes: FAA3 [YIL009W]

58. fatty-acid--CoA ligase (lignoceric acid), cell envelope (reversible), EC 6.2.1.3
   AMP + diphosphate + tetracosanoyl-CoA → ATP + CoA + lignoceric acid  (cell envelope)
   Genes: FAA3 [YIL009W]

59. fatty-acid--CoA ligase (cerotic acid), cell envelope, EC 6.2.1.3
   ATP + CoA + cerotic acid → AMP + diphosphate + hexacosanoyl-CoA  (cell envelope)
   Genes: FAA3 [YIL009W]

60. fatty-acid--CoA ligase (cerotic acid), cell envelope (reversible), EC 6.2.1.3
   AMP + diphosphate + hexacosanoyl-CoA → ATP + CoA + cerotic acid  (cell envelope)
   Genes: FAA3 [YIL009W]

Subsystem: Fatty acid biosynthesis